Glycolysis in Novosphingopyxis iocasae PB63

Genome GCF_014334095.1 (Alphaproteobacteria); 10 of 18 orthologous groups present.

- Glk, Glucokinase (COG0837; EC 2.7.1.2): H7X45_RS15145 (WP_187335560.1, 321 aa)
  D-glucose + ATP = D-glucose 6-phosphate + ADP + H(+)
- Pgi, Glucose-6-phosphate isomerase (COG0166; EC 5.3.1.9): H7X45_RS03610 (WP_187336189.1, 501 aa)
  alpha-D-glucose 6-phosphate = beta-D-fructose 6-phosphate
- RbsK, 6-phosphofructokinase, ribokinase family (COG0524; EC 2.7.1.11): H7X45_RS06390 (WP_187336672.1, 338 aa), H7X45_RS10070 (WP_187334755.1, 329 aa)
  beta-D-fructose 6-phosphate + ATP = beta-D-fructose 1,6-bisphosphate + ADP + H(+)
- FbaB, Fructose bisphosphate aldolase, class IA (COG1830; EC 4.1.2.13): H7X45_RS04045 (WP_187336269.1, 305 aa)
  beta-D-fructose 1,6-bisphosphate = D-glyceraldehyde 3-phosphate + dihydroxyacetone phosphate
- TpiA, Triosephosphate isomerase (COG0149; EC 5.3.1.1): H7X45_RS03830 (WP_187336230.1, 250 aa)
  D-glyceraldehyde 3-phosphate = dihydroxyacetone phosphate
- GapA, Glyceraldehyde-3-phosphate dehydrogenase (COG0057; EC 1.2.1.12): H7X45_RS04060 (WP_187336272.1, 335 aa)
  D-glyceraldehyde 3-phosphate + phosphate + NAD(+) = (2R)-3-phospho-glyceroyl phosphate + NADH + H(+)
- Pgk, 3-phosphoglycerate kinase (COG0126; EC 2.7.2.3): H7X45_RS04055 (WP_187336271.1, 399 aa)
  (2R)-3-phosphoglycerate + ATP = (2R)-3-phospho-glyceroyl phosphate + ADP
- GpmA, Phosphoglycerate mutase, BPG-dependent (COG0588; EC 5.4.2.11): H7X45_RS09535 (WP_187334661.1, 228 aa)
  (2R)-2-phosphoglycerate = (2R)-3-phosphoglycerate
- Eno, Enolase (COG0148; EC 4.2.1.11): H7X45_RS07575 (WP_187336883.1, 430 aa)
  (2R)-2-phosphoglycerate = phosphoenolpyruvate + H2O
- PykF, Pyruvate kinase (COG0469; EC 2.7.1.40): H7X45_RS09510 (WP_187334657.1, 483 aa)
  pyruvate + ATP = phosphoenolpyruvate + ADP + H(+)
Not found in this genome: Hxk (COG5026), OxdD (COG2140), PfkA (COG0205), Pfk2 (COG4809), Fba (COG0191), Fba1 (COG3588), GpmI (COG0696), ApgM (COG3635)
